# Cell cycle organisation > mitosis and meiosis > meiotic recombination > meiotic crossover > class II interference-insensitive crossover pathway > MUS81-dependent pathway > MUS81-EME1 Holliday junction cleavage heterodimer > component MUS81

Organism: Tarenaya hassleriana
Source: MapMan bin assignment (PLAZA 5.0)

Genes assigned to this bin (1):
- THA.LOC104819120

Identifier: 13.3.5.5.2.1.1.1
Parent bin: Cell cycle organisation > mitosis and meiosis > meiotic recombination > meiotic crossover > class II interference-insensitive crossover pathway > MUS81-dependent pathway > MUS81-EME1 Holliday junction cleavage heterodimer
